# Mitophagy - animal - Cyphomyrmex costatus
KEGG pathway ccoa04137
Organism: Cyphomyrmex costatus (Eukaryotes > Animals > Insects > Hymenoptera)
Projected from a reference pathway through KEGG orthologs, so not all of it need apply to this organism.
Only part of this genome's gene assignments is listed here.
Class: Cellular Processes > Transport and catabolism

Interactions and regulation (reference wiring, genes placed by orthology)
  108775468 [AMFR] activates the complex of RpL40/RpS27A + Marf/Miro/108772820 [FKBP8] by ubiquitination.
  Smurf activates the complex of RpL40/RpS27A + Marf/Miro/108772820 [FKBP8] by ubiquitination.
  The complex of Pink1 + Tom20 + Tom7 activates 108778377 [SIAH1], ari-1 and Atg6.
  The complex of Pink1 + Tom20 + Tom7 activates park by phosphorylation.
  ari-1 activates the complex of RpL40/RpS27A + Marf/Miro/108772820 [FKBP8] by ubiquitination.
  108778377 [SIAH1] activates the complex of RpL40/RpS27A + Marf/Miro/108772820 [FKBP8] by ubiquitination.
  park activates the complex of RpL40/RpS27A + Marf/Miro/108772820 [FKBP8] by ubiquitination.
  park inhibits Marf.
  Pink1 activates 108778389 [BCL2L1] by phosphorylation.
  108778389 [BCL2L1] inhibits 108779982 [PGAM5].
  108779982 [PGAM5] inhibits 108772302 [FUNDC1] by dephosphorylation.
  108772302 [FUNDC1] binds Atg8a/108778449 [MAP1LC].
  HUWE1 activates the complex of RpL40/RpS27A + Marf/Miro/108772820 [FKBP8] by ubiquitination.
  Mul1 activates the complex of RpL40/RpS27A + Marf/Miro/108772820 [FKBP8] by ubiquitination.
  IKKepsilon activates ref(2)P by phosphorylation.
  ref(2)P binds Atg8a/108778449 [MAP1LC].
  Usp30 inhibits Marf/Miro/108772820 [FKBP8].
  Marf/Miro/108772820 [FKBP8] binds ref(2)P.
  CkIIalpha/CkIIbeta inhibits 108772302 [FUNDC1] by phosphorylation.
  Src64B inhibits 108772302 [FUNDC1] by phosphorylation.
  BNIP3 binds Atg8a/108778449 [MAP1LC].
  108780054 [EIF2AK3] activates eIF2alpha by phosphorylation.
  eIF2alpha activates crc.
  crc induces expression of park.
  Ras85D/Ras64B/108772846 [MRAS] indirectly activates sima.
  sima induces expression of BNIP3.
  bsk activates Jra by phosphorylation.
  108772820 [FKBP8] binds Atg8a/108778449 [MAP1LC].
  Mul1 binds Atg8a/108778449 [MAP1LC].
  108776287 [SAM50] binds Atg8a/108778449 [MAP1LC].
  Phb2 binds Atg8a/108778449 [MAP1LC].
  Rabex-5 activates Rab5.
  The complex of Mon1 + Ccz1 activates Rab7.
  park indirectly activates Mitf.
  Fis1 activates Tbc1d15-17.
  Tbc1d15-17 activates Rab7.

Genes
  RpL40 (108783028): ubiquitin-large subunit ribosomal protein L40e [K02927]
  RpS27A (108777347): ubiquitin-small subunit ribosomal protein S27Ae [K02977]
  CkIIalpha (108781133): casein kinase II subunit alpha [K03097; EC 2.7.11.1]
  CkIIbeta (108772035): casein kinase II subunit beta [K03115]
  eIF2alpha (108774035): translation initiation factor 2 subunit 1 [K03237]
  crc (108775541): cyclic AMP-dependent transcription factor ATF-4 [K04374]
  bsk (108782854): stress-activated protein kinase JNK [K04440; EC 2.7.11.24]
  Jra (108773251): transcription factor AP-1 [K04448]
  108778377: E3 ubiquitin-protein ligase SIAH1 [K04506; EC 2.3.2.27]
  park (108772824): parkin [K04556; EC 2.3.2.31]
  108778389: Bcl-2-like 1 (apoptosis regulator Bcl-X) [K04570]
  Smurf (108771422): E3 ubiquitin ligase SMURF1/2 [K04678; EC 2.3.2.26]
  IKKepsilon (108775209): serine/threonine-protein kinase TBK1 [K05410; EC 2.7.11.10]
  Pink1 (108780701): serine/threonine-protein kinase PINK1, mitochondrial [K05688; EC 2.7.11.1]
  Src64B (108775447): tyrosine-protein kinase Src64B isoform X1 [K05704; EC 2.7.10.2]
  Marf (108781243): mitofusin 2 [K06030; EC 3.6.5.-]
  108776287: outer membrane protein insertion porin family [K07277]
  Ras85D (108775688): GTPase KRas [K07827]
  Ras64B (108781784): Ras-related protein R-Ras2 [K07830]
  108772846: Ras-related protein M-Ras [K07831]
  Miro (108779034): mitochondrial Rho GTPase 1 [K07870; EC 3.6.5.-]
  Rab5 (108776193): Ras-related protein Rab-5B [K07888]
  Rab7 (108776290): Ras-related protein Rab-7A [K07897; EC 3.6.5.2]
  sima (108775255): hypoxia-inducible factor 1 alpha [K08268]
  Atg6 (108774690): beclin [K08334]
  Atg8a (108774141): GABA(A) receptor-associated protein [K08341]
  108780054: eukaryotic translation initiation factor 2-alpha kinase-like [K08860; EC 2.7.11.1]
  108782790: forkhead box protein O3 [K09408]
  Mitf (108775983): microphthalmia-associated transcription factor [K09455]
  108772820: FK506-binding protein 8 [K09574; EC 5.2.1.8]
  108778449: microtubule-associated protein 1 light chain [K10435]
  HUWE1 (108781357): E3 ubiquitin-protein ligase HUWE1 [K10592; EC 2.3.2.26]
  108775468: E3 ubiquitin-protein ligase AMFR [K10636; EC 2.3.2.36]
  Usp30 (108773667): ubiquitin carboxyl-terminal hydrolase 30 [K11851; EC 3.4.19.12]
  ari-1 (108778343): ariadne-1 [K11968; EC 2.3.2.31]
  TER94 (108777322): transitional endoplasmic reticulum ATPase [K13525]
  ref(2)P (108782652): sequestosome 1 [K14381]
  BNIP3 (108783478): BCL2/adenovirus E1B 19 kDa protein-interacting protein 3 [K15464]
  108779982: serine/threonine-protein phosphatase PGAM5 [K15637; EC 3.1.3.16]
  Mul1 (108774346): E3 ubiquitin-protein ligase MUL1 [K15688; EC 2.3.2.27]
  Phb2 (108777088): prohibitin 2 [K17081]
  Tom20 (108779459): mitochondrial import receptor subunit TOM20 [K17770]
  Tom7 (108780967): mitochondrial import receptor subunit TOM7 [K17771]
  Atg9 (108775625): autophagy-related protein 9 [K17907]
  Fis1 (108776769): mitochondrial fission 1 protein [K17969]
  108772302: FUN14 domain-containing protein 1 [K17986]
  Rabex-5 (108776409): Rab5 GDP/GTP exchange factor [K20131]
  Tbc1d15-17 (108782988): TBC1 domain family member 15 [K20168]
  Mon1 (108772340): vacuolar fusion protein MON1 [K20195]
  Ccz1 (108773113): vacuolar fusion protein CCZ1, animal type [K27045]
